Path2Models BMID000000140786: alpha-Linolenic acid metabolism
Organism: Burkholderia phytofirmans (strain DSM 17436 / PsJN)
9 reactions and 28 genes.
The model assigns no subsystems; reactions are grouped by the KEGG pathway of their KEGG reaction, so a group may be only a fragment of its pathway. Arrows are two-way because the pipeline did not curate directions.

- CoA + OPC4-3-ketoacyl-CoA <=> acetyl-CoA(4-) + jasmonoyl-CoA in the intracellular. R07899 (EC 2.3.1.16), encoded by Bphyt_0663 or Bphyt_3487 or MetaCyc_GJEX_1947_MONOMER or MetaCyc_GJEX_3539_MONOMER.
- CoA + OPC6-3-ketoacyl-CoA <=> acetyl-CoA(4-) + OPC4-CoA in the intracellular. R07895 (EC 2.3.1.16), encoded by Bphyt_0663 or Bphyt_3487 or MetaCyc_GJEX_1947_MONOMER or MetaCyc_GJEX_3539_MONOMER.
- CoA + OPC8-3-ketoacyl-CoA <=> acetyl-CoA(4-) + OPC6-CoA in the intracellular. R07891 (EC 2.3.1.16), encoded by Bphyt_0663 or Bphyt_3487 or MetaCyc_GJEX_1947_MONOMER or MetaCyc_GJEX_3539_MONOMER.
- H2O + OPC4-trans-2-enoyl-CoA <=> OPC4-3-hydroxyacyl-CoA in the intracellular. R07897 (EC 4.2.1.17, 4.2.1.74), encoded by MetaCyc_GJEX_4751_MONOMER or MetaCyc_GJEX_5173_MONOMER or MetaCyc_GJEX_5244_MONOMER or MetaCyc_GJEX_5528_MONOMER or MetaCyc_GJEX_5718_MONOMER or MetaCyc_GJEX_5719_MONOMER or MetaCyc_GJEX_5843_MONOMER or MetaCyc_GJEX_7242_MONOMER or MetaCyc_GJEX_486_MONOMER or MetaCyc_GJEX_667_MONOMER or MetaCyc_GJEX_789_MONOMER or MetaCyc_GJEX_1377_MONOMER or MetaCyc_GJEX_1706_MONOMER or MetaCyc_GJEX_1758_MONOMER or MetaCyc_GJEX_2201_MONOMER or MetaCyc_GJEX_2398_MONOMER or MetaCyc_GJEX_3028_MONOMER or MetaCyc_GJEX_3537_MONOMER or MetaCyc_GJEX_3540_MONOMER.
- H(+) + NADH(2-) + OPC4-3-ketoacyl-CoA <=> OPC4-3-hydroxyacyl-CoA + NAD(+) in the intracellular. R07898 (EC 1.1.1.211, 1.1.1.35), encoded by MetaCyc_GJEX_4571_MONOMER or MetaCyc_GJEX_6976_MONOMER or MetaCyc_GJEX_665_MONOMER or MetaCyc_GJEX_1946_MONOMER or MetaCyc_GJEX_2764_MONOMER.
- H(+) + NADH(2-) + OPC8-3-ketoacyl-CoA <=> OPC8-3-hydroxyacyl-CoA + NAD(+) in the intracellular. R07890 (EC 1.1.1.211, 1.1.1.35), encoded by MetaCyc_GJEX_4571_MONOMER or MetaCyc_GJEX_6976_MONOMER or MetaCyc_GJEX_665_MONOMER or MetaCyc_GJEX_1946_MONOMER or MetaCyc_GJEX_2764_MONOMER.
- H2O + OPC8-trans-2-enoyl-CoA <=> OPC8-3-hydroxyacyl-CoA in the intracellular. R07889 (EC 4.2.1.17, 4.2.1.74), encoded by MetaCyc_GJEX_4751_MONOMER or MetaCyc_GJEX_5173_MONOMER or MetaCyc_GJEX_5244_MONOMER or MetaCyc_GJEX_5528_MONOMER or MetaCyc_GJEX_5718_MONOMER or MetaCyc_GJEX_5719_MONOMER or MetaCyc_GJEX_5843_MONOMER or MetaCyc_GJEX_7242_MONOMER or MetaCyc_GJEX_486_MONOMER or MetaCyc_GJEX_667_MONOMER or MetaCyc_GJEX_789_MONOMER or MetaCyc_GJEX_1377_MONOMER or MetaCyc_GJEX_1706_MONOMER or MetaCyc_GJEX_1758_MONOMER or MetaCyc_GJEX_2201_MONOMER or MetaCyc_GJEX_2398_MONOMER or MetaCyc_GJEX_3028_MONOMER or MetaCyc_GJEX_3537_MONOMER or MetaCyc_GJEX_3540_MONOMER.
- H(+) + NADH(2-) + OPC6-3-ketoacyl-CoA <=> OPC6-3-hydroxyacyl-CoA + NAD(+) in the intracellular. R07894 (EC 1.1.1.211, 1.1.1.35), encoded by MetaCyc_GJEX_4571_MONOMER or MetaCyc_GJEX_6976_MONOMER or MetaCyc_GJEX_665_MONOMER or MetaCyc_GJEX_1946_MONOMER or MetaCyc_GJEX_2764_MONOMER.
- H2O + OPC6-trans-2-enoyl-CoA <=> OPC6-3-hydroxyacyl-CoA in the intracellular. R07893 (EC 4.2.1.17, 4.2.1.74), encoded by MetaCyc_GJEX_4751_MONOMER or MetaCyc_GJEX_5173_MONOMER or MetaCyc_GJEX_5244_MONOMER or MetaCyc_GJEX_5528_MONOMER or MetaCyc_GJEX_5718_MONOMER or MetaCyc_GJEX_5719_MONOMER or MetaCyc_GJEX_5843_MONOMER or MetaCyc_GJEX_7242_MONOMER or MetaCyc_GJEX_486_MONOMER or MetaCyc_GJEX_667_MONOMER or MetaCyc_GJEX_789_MONOMER or MetaCyc_GJEX_1377_MONOMER or MetaCyc_GJEX_1706_MONOMER or MetaCyc_GJEX_1758_MONOMER or MetaCyc_GJEX_2201_MONOMER or MetaCyc_GJEX_2398_MONOMER or MetaCyc_GJEX_3028_MONOMER or MetaCyc_GJEX_3537_MONOMER or MetaCyc_GJEX_3540_MONOMER.

Genes: Bphyt_0663, Bphyt_3487, MetaCyc_GJEX_1947_MONOMER, MetaCyc_GJEX_3539_MONOMER, MetaCyc_GJEX_4751_MONOMER, MetaCyc_GJEX_5173_MONOMER, MetaCyc_GJEX_5244_MONOMER, MetaCyc_GJEX_5528_MONOMER, MetaCyc_GJEX_5718_MONOMER, MetaCyc_GJEX_5719_MONOMER, MetaCyc_GJEX_5843_MONOMER, MetaCyc_GJEX_7242_MONOMER, MetaCyc_GJEX_486_MONOMER, MetaCyc_GJEX_667_MONOMER, MetaCyc_GJEX_789_MONOMER, MetaCyc_GJEX_1377_MONOMER, MetaCyc_GJEX_1706_MONOMER, MetaCyc_GJEX_1758_MONOMER, MetaCyc_GJEX_2201_MONOMER, MetaCyc_GJEX_2398_MONOMER, MetaCyc_GJEX_3028_MONOMER, MetaCyc_GJEX_3537_MONOMER, MetaCyc_GJEX_3540_MONOMER, MetaCyc_GJEX_4571_MONOMER, MetaCyc_GJEX_6976_MONOMER, MetaCyc_GJEX_665_MONOMER, MetaCyc_GJEX_1946_MONOMER, MetaCyc_GJEX_2764_MONOMER